Organism: Chondromyces crocatus Cm c5, genome GCF_001189295.1 (Myxococcota); 8 of 11 orthologous groups of one pathway present.

- IlvA, Threonine deaminase (COG1171; EC 4.3.1.19): CMC5_RS15625 (WP_050431181.1, 313 aa), CMC5_RS16805 (WP_050431389.1, 330 aa)
  L-threonine = 2-oxobutanoate + NH4(+)
- IlvB, Acetolactate synthase large subunit (COG0028; EC 2.2.1.6): CMC5_RS03140 (WP_050429017.1, 545 aa), CMC5_RS31595 (WP_050433882.1, 585 aa)
  2 pyruvate + H(+) = (2S)-2-acetolactate + CO2
- LeuA, Isopropylmalate synthase (COG0119; EC 2.3.3.13): CMC5_RS02755 (WP_281180818.1, 440 aa), CMC5_RS24900 (WP_050432764.1, 324 aa), CMC5_RS48295 (WP_050435555.1, 565 aa)
  3-methyl-2-oxobutanoate + acetyl-CoA + H2O = (2S)-2-isopropylmalate + CoA + H(+)
- LeuC, 3-isopropylmalate dehydratase large subunit (COG0065; EC 4.2.1.33): CMC5_RS01730 (WP_245678228.1, 636 aa), CMC5_RS25170 (WP_050436117.1, 614 aa)
  (2R,3S)-3-isopropylmalate = (2S)-2-isopropylmalate
- LeuD, 3-isopropylmalate dehydratase small subunit (COG0066; EC 4.2.1.33): CMC5_RS01730 (WP_245678228.1, 636 aa)
  (2R,3S)-3-isopropylmalate = (2S)-2-isopropylmalate
- IlvE, Branched-chain amino acid aminotransferase (COG0115; EC 2.6.1.42): CMC5_RS35410 (WP_050434542.1, 307 aa), CMC5_RS41300 (WP_050435568.1, 296 aa)
  L-leucine + 2-oxoglutarate = 4-methyl-2-oxopentanoate + L-glutamate
- AspB, Alanine aminotransferase (COG0436; EC 2.6.1.2): CMC5_RS00275 (WP_050428532.1, 443 aa), CMC5_RS03125 (WP_063796200.1, 381 aa), CMC5_RS21530 (WP_050432179.1, 436 aa), CMC5_RS26490 (WP_050433029.1, 378 aa), CMC5_RS29050 (WP_050433444.1, 399 aa), CMC5_RS29680 (WP_050433558.1, 392 aa)
  L-alanine + 2-oxoglutarate = pyruvate + L-glutamate
- TyrB, Aromatic amino acid transferase (COG1448; EC 2.6.1.57): CMC5_RS01800 (WP_050428794.1, 410 aa)
  an aromatic L-alpha-amino acid + 2-oxoglutarate = an aromatic oxo-acid + L-glutamate
Not found in this genome: IlvH (COG0440), IlvC (COG0059), IlvD (COG0129)

Pathway or system: Isoleucine, leucine, valine biosynthesis.
